Nitrogen metabolism - Schizosaccharomyces pombe (fission yeast)
KEGG pathway spo00910
Organism: Schizosaccharomyces pombe (fission yeast) (Eukaryotes > Fungi > Ascomycetes > Schizosaccharomycetes)
The steps and any description are KEGG's general ones. This genome's genes are matched to them by orthology.
Class: Metabolism > Energy metabolism

The biological process of the nitrogen cycle is a complex interplay among different microorganisms catalyzing different reactions, where nitrogen is found in various oxidation states ranging from +5 in nitrate to -3 in ammonia. The core nitrogen cycle involves four reduction pathways and two oxidation pathways. Nitrogen fixation is the process of reducing atmospheric molecular nitrogen to ammonia, a biologically useful reduced form incorporated into amino acids and other vital compounds. The ability of fixing atmospheric nitrogen by the nitrogenase enzyme complex is present in restricted prokaryotes (diazotrophs). The other reduction pathways are assimilatory nitrate reduction and dissimilatory nitrate reduction both for conversion to ammonia, and denitrification. Denitrification is a respiration in which nitrate or nitrite is reduced as a terminal electron acceptor under low oxygen or anoxic conditions, producing gaseous nitrogen compounds (N2, NO and N2O) to the atmosphere. The two oxidation pathways are nitrification and anaerobic ammonium oxidation (anammox). Nitrification is the oxidation of ammonia (NH3) with oxygen into nitrite followed by the oxidation of nitrite into nitrate. The first step is performed by ammonia-oxidizing microorganisms (e.g., Nitrosomonas and Nitrosococcus) and the second step by nitrite-oxidizing microorganisms (e.g., Nitrobacter). Anammox is a biochemical process of oxidizing ammonium (NH4+) into dinitrogen gas (N2) using nitrite as an electron acceptor. It occurs in the anammoxosome, a membrane bound compartment inside the cytoplasm, of anammox bacteria (e.g., Planctomycetes).

Reactions
- Ammonia => L-Glutamine. ATP + L-Glutamate + Ammonia <=> ADP + Orthophosphate + L-Glutamine (R00253, EC 6.3.1.2). Catalysed by glutamine synthetase: gln1 (2541752).
- L-Glutamate <=> Ammonia. L-Glutamate + NAD+ + H2O <=> 2-Oxoglutarate + Ammonia + NADH + H+ (R00243, EC 1.4.1.2). Catalysed by glutamate dehydrogenase: gdh2 (2539148).
- L-Glutamate <=> Ammonia. L-Glutamate + NADP+ + H2O <=> 2-Oxoglutarate + Ammonia + NADPH + H+ (R00248, EC 1.4.1.4). Catalysed by glutamate dehydrogenase (NADP+): gdh1 (2539147).
- L-Glutamine => L-Glutamate. 2 L-Glutamate + NAD+ <=> L-Glutamine + 2-Oxoglutarate + NADH + H+ (R00093, EC 1.4.1.14). Catalysed by glutamate synthase (NADH): glt1 (2543509).
- CO2 => HCO3-. HCO3- + H+ <=> CO2 + H2O (R10092, EC 4.2.1.1). Catalysed by carbonic anhydrase: nce103 (2541362).
- Formamide => Ammonia + Formate. Formamide + H2O <=> Formate + Ammonia (R00524, EC 3.5.1.49). Catalysed by formamidase: SPOM_SPAC869.04 (2543137).

Compounds on the reference map, across all species
Oxygen; CO2; Ammonia; L-Glutamate; Formate; L-Glutamine; Nitrite; Carbamoyl phosphate; Hydroxylamine; Nitrate; HCO3-; Formamide; Nitric oxide; Nitrogen; Nitrile; Nitrous oxide; Cyanate; Carbamate; Hydrazine; Nitroalkane

Related pathways
- Arginine biosynthesis; Alanine, aspartate and glutamate metabolism; Cyanoamino acid metabolism; Glyoxylate and dicarboxylate metabolism; Methane metabolism

References
- Scott JD and Ludwig RA. Azorhizobium caulinodans electron-transferring flavoprotein N electrochemically couples pyruvate dehydrogenase complex activity to N2 fixation. Microbiology 150:117-26 (2004) doi:10.1099/mic.0.26603-0
- Kneip C et al. Nitrogen fixation in eukaryotes--new models for symbiosis. BMC Evol Biol 7:55 (2007) doi:10.1186/1471-2148-7-55
- Whittaker M et al. Electron transfer during the oxidation of ammonia by the chemolithotrophic bacterium Nitrosomonas europaea. Biochim Biophys Acta 1459:346-55 (2000) doi:10.1016/S0005-2728(00)00171-7
- Cabello P et al. Nitrate reduction and the nitrogen cycle in archaea. Microbiology 150:3527-46 (2004) doi:10.1099/mic.0.27303-0
- Stolz JF and Basu P. Evolution of nitrate reductase: molecular and structural variations on a common function.
- Morozkina EV and Zvyagilskaya RA. Nitrate reductases: structure, functions, and effect of stress factors. Biochemistry (Mosc) 72:1151-60 (2007) doi:10.1134/S0006297907100124
- Jetten MS et al. Biochemistry and molecular biology of anammox bacteria. Crit Rev Biochem Mol Biol 44:65-84 (2009) doi:10.1080/10409230902722783
- Luesken FA et al. Effect of oxygen on the anaerobic methanotroph 'Candidatus Methylomirabilis oxyfera': kinetic and transcriptional analysis. Environ Microbiol 14:1024-34 (2012) doi:10.1111/j.1462-2920.2011.02682.x
- Daims H et al. Complete nitrification by Nitrospira bacteria. Nature 528:504-9 (2015) doi:10.1038/nature16461
- van Kessel MA et al. Complete nitrification by a single microorganism. Nature 528:555-9 (2015) doi:10.1038/nature16459
